Pantothenate and CoA biosynthesis - Methylomonas paludis
KEGG pathway mpad00770
Organism: Methylomonas paludis (Prokaryotes > Bacteria > other Gammaproteobacteria > Methylomonas)
Derived from the reference map by orthology, which does not show that the pathway is active here.
Class: Metabolism > Metabolism of cofactors and vitamins

[Coenzyme A biosynthesis, pantothenate => CoA (module M00120, complete in this genome)]
1. Pantothenate => D-4'-Phosphopantothenate. ATP + Pantothenate <=> ADP + D-4'-Phosphopantothenate (R03018, EC 2.7.1.33). Catalysed by type III pantothenate kinase: KEF85_09655.
2. D-4'-Phosphopantothenate => (R)-4'-Phosphopantothenoyl-L-cysteine. CTP + D-4'-Phosphopantothenate + L-Cysteine <=> CMP + Diphosphate + (R)-4'-Phosphopantothenoyl-L-cysteine (R04231, EC 6.3.2.5). Catalysed by phosphopantothenoylcysteine decarboxylase / phosphopantothenate---cysteine ligase: coaBC (KEF85_15225).
3. (R)-4'-Phosphopantothenoyl-L-cysteine => Pantetheine 4'-phosphate. (R)-4'-Phosphopantothenoyl-L-cysteine <=> Pantetheine 4'-phosphate + CO2 (R03269, EC 4.1.1.36). Catalysed by phosphopantothenoylcysteine decarboxylase / phosphopantothenate---cysteine ligase: coaBC.
4. Pantetheine 4'-phosphate <=> Dephospho-CoA. ATP + Pantetheine 4'-phosphate <=> Diphosphate + Dephospho-CoA (R03035, EC 2.7.7.3). Catalysed by pantetheine-phosphate adenylyltransferase: coaD (KEF85_00525).
5. Dephospho-CoA => CoA. ATP + Dephospho-CoA <=> ADP + CoA (R00130, EC 2.7.1.24). Catalysed by dephospho-CoA kinase: coaE (KEF85_04365).

[Pantothenate biosynthesis, valine/L-aspartate => pantothenate (module M00119, partly present)]
1. L-Valine <=> 3-Methyl-2-oxobutanoic acid. L-Valine + 2-Oxoglutarate <=> 3-Methyl-2-oxobutanoic acid + L-Glutamate (R01214, EC 2.6.1.42). Catalysed by branched-chain amino acid aminotransferase: KEF85_01800.
2. 3-Methyl-2-oxobutanoic acid => 2-Dehydropantoate. 5,10-Methylenetetrahydrofolate + 3-Methyl-2-oxobutanoic acid + H2O <=> Tetrahydrofolate + 2-Dehydropantoate (R01226, EC 2.1.2.11). Catalysed by 3-methyl-2-oxobutanoate hydroxymethyltransferase: panB (KEF85_15920).
3. 2-Dehydropantoate <=> (R)-Pantoate. Reaction R02472. No gene is listed for this step.
4. New starting compound: L-Aspartate => beta-Alanine. L-Aspartate <=> beta-Alanine + CO2 (R00489, EC 4.1.1.11). Catalysed by aspartate 1-decarboxylase: KEF85_15910.
5. (R)-Pantoate + beta-Alanine => Pantothenate. ATP + (R)-Pantoate + beta-Alanine <=> AMP + Diphosphate + Pantothenate (R02473, EC 6.3.2.1). Catalysed by pantoate--beta-alanine ligase: panC (KEF85_15915).

[Further reactions]
- Pantetheine 4'-phosphate <=> Dephospho-CoA. Dephospho-CoA + H2O <=> Pantetheine 4'-phosphate + AMP (R03036, EC 3.6.1.9). Catalysed by nucleoside triphosphate diphosphatase: mazG (KEF85_02065).
- CoA + Apo-[acyl-carrier protein] => Acyl-carrier protein + Adenosine 3',5'-bisphosphate. CoA + Apo-[acyl-carrier protein] <=> Adenosine 3',5'-bisphosphate + Acyl-carrier protein (R01625, EC 2.7.8.-). Catalysed by 4'-phosphopantetheinyl transferase: KEF85_01870.
- Pyruvate => (S)-2-Acetolactate. (S)-2-Acetolactate + CO2 <=> 2 Pyruvate (R00226, EC 2.2.1.6). Catalysed by acetolactate synthase I/II/III large subunit: KEF85_01865, KEF85_09280; acetolactate synthase I/III small subunit: ilvN (KEF85_01860).
- (S)-2-Acetolactate => (R)-2,3-Dihydroxy-3-methylbutanoate. (R)-2,3-Dihydroxy-3-methylbutanoate + NADP+ <=> (S)-2-Acetolactate + NADPH + H+ (R04439, EC 1.1.1.86). Catalysed by ketol-acid reductoisomerase: ilvC (KEF85_01855).
- (R)-2,3-Dihydroxy-3-methylbutanoate => 3-Methyl-2-oxobutanoic acid. (R)-2,3-Dihydroxy-3-methylbutanoate <=> 3-Methyl-2-oxobutanoic acid + H2O (R04441, EC 4.2.1.9). Catalysed by dihydroxy-acid dehydratase: ilvD (KEF85_11040).
- Pantetheine => Pantetheine 4'-phosphate. ATP + Pantetheine <=> ADP + Pantetheine 4'-phosphate (R02971, EC 2.7.1.33). Catalysed by type III pantothenate kinase: KEF85_09655.
- N-((R)-Pantothenoyl)-L-cysteine => (R)-4'-Phosphopantothenoyl-L-cysteine. ATP + N-((R)-Pantothenoyl)-L-cysteine <=> ADP + (R)-4'-Phosphopantothenoyl-L-cysteine (R04391, EC 2.7.1.33). Catalysed by type III pantothenate kinase: KEF85_09655.

[Modules complete in this genome]
- Valine/isoleucine biosynthesis, pyruvate => valine / 2-oxobutanoate => isoleucine (M00019)
- Coenzyme A biosynthesis, pantothenate => CoA (M00120)
